Protein homeostasis > ubiquitin-proteasome system > ubiquitin-fold protein deconjugation > ubiquitin deconjugation > OTU deubiquitinase activities > deubiquitinase (OTU6-12)
Arabidopsis thaliana, MapMan bin assignment (PLAZA 5.0)

Identifier: 19.2.3.1.2.5
Parent bin: Protein homeostasis > ubiquitin-proteasome system > ubiquitin-fold protein deconjugation > ubiquitin deconjugation > OTU deubiquitinase activities

Genes assigned to this bin (7):
- AT2G39320 (Cysteine proteinases superfamily protein)
- OTLD1 (OTU-like cysteine protease family protein)
- AT3G22260 (Cysteine proteinases superfamily protein)
- AT5G03330 (Cysteine proteinases superfamily protein)
- AT5G67170 (SEC-C motif-containing protein / OTU-like cysteine protease family protein)
- AT3G02070 (Cysteine proteinases superfamily protein)
- AT5G04250 (Cysteine proteinases superfamily protein)
